# Protein homeostasis > ubiquitin-proteasome system > membrane-associated protein degradation > CDC48-NPL4-UFD1 chaperone complex > platform ATPase component CDC48

Organism: Micromonas commoda
Source: MapMan bin assignment (PLAZA 5.0)

Genes assigned to this bin (4):
- MCO09G572
- MCO01G508
- MCO01G547
- MCO01G507

Identifier: 19.2.4.1.1
Parent bin: Protein homeostasis > ubiquitin-proteasome system > membrane-associated protein degradation > CDC48-NPL4-UFD1 chaperone complex
